EMBL GEMs Bacillus azotoformans LMG 9581: Transport
Organism: Bacillus azotoformans LMG 9581
86 reactions and 98 genes.
The model file names no subsystems; reactions are grouped by the subsystem or pathway that their identifiers have in BiGG, VMH, KEGG or MetaCyc, so a group may be only a fragment of its pathway.

reaction | equation | compartment | EC | gene rule | PMID
2 Phosphoglycolate transport inout via proton symport | H+ [extracellular space] + 2-Phosphoglycolate [extracellular space] ⇌ 2-Phosphoglycolate [cytosol] + H+ [cytosol] | several | - | - | -
5 Methylthio D ribose transport inout via proton symport | 5-Methylthio-D-ribose [extracellular space] + H+ [extracellular space] ⇌ 5-Methylthio-D-ribose [cytosol] + H+ [cytosol] | several | - | - | -
L arabinitol transport via passive diffusion | L Arabinitol [extracellular space] ⇌ L Arabinitol [cytosol] | several | - | - | -
L-alanine transport via ABC system | ATP [cytosol] + H2O [cytosol] + L-Alanine [extracellular space] → ADP [cytosol] + L-Alanine [cytosol] + H+ [cytosol] + Phosphate [cytosol] | several | - | P9E47_RS04030 and P9E47_RS17285 and P9E47_RS17290 and P9E47_RS17295 and P9E47_RS17300 | -
L-arabinose transport via proton symport | L-Arabinose [extracellular space] + H+ [extracellular space] ⇌ L-Arabinose [cytosol] + H+ [cytosol] | several | - | P9E47_RS17660 | -
L asparagine reversible transport via proton symport | L-Asparagine [extracellular space] + H+ [extracellular space] ⇌ L-Asparagine [cytosol] + H+ [cytosol] | several | - | P9E47_RS09915 | -
L aspartate reversible transport via proton symport | L-Aspartate [extracellular space] + H+ [extracellular space] ⇌ L-Aspartate [cytosol] + H+ [cytosol] | several | - | P9E47_RS09915 | -
Calcium efflux  via ABC system | ATP [cytosol] + Calcium [cytosol] + H2O [cytosol] → ADP [cytosol] + H+ [cytosol] + Phosphate [cytosol] + Calcium [extracellular space] | several | 3.6.3, 3.6.3.8 | WP_003330510.1 | -
Calcium transport inout via proton antiporter | Calcium [cytosol] + H+ [extracellular space] ⇌ H+ [cytosol] + Calcium [extracellular space] | several | - | cax | -
Cadmium transport out via ABC system | ATP [cytosol] + Cadmium [cytosol] + H2O [cytosol] → ADP [cytosol] + H+ [cytosol] + Phosphate [cytosol] + Cadmium [extracellular space] | several | 3.6.3.46 | WP_003329505.1 or WP_081585684.1 | -
Cadminum transport out via antiport | Cadmium [cytosol] + H+ [extracellular space] + Potassium [extracellular space] → H+ [cytosol] + Potassium [cytosol] + Cadmium [extracellular space] | several | - | WP_004432132.1 | -
Cobalt transport via ABC system | ATP [cytosol] + H2O [cytosol] + Co2+ [extracellular space] → ADP [cytosol] + Co2+ [cytosol] + H+ [cytosol] + Phosphate [cytosol] | several | - | (P9E47_RS12790 and P9E47_RS12785 and P9E47_RS12780) or (P9E47_RS14665 and cbiQ and P9E47_RS14655) | -
Cytosine transport in via proton symport | Cytosine [extracellular space] + H+ [extracellular space] → Cytosine [cytosol] + H+ [cytosol] | several | - | WP_003332181.1 | -
Copper export via ATPase | ATP [cytosol] + Cu2+ [cytosol] + H2O [cytosol] → ADP [cytosol] + H+ [cytosol] + Phosphate [cytosol] + Cu2+ [extracellular space] | several | 3.6.3.4 | WP_003329505.1 or WP_003329926.1 or WP_004432156.1 | -
Cytidine transport in via proton symport | Cytidine [extracellular space] + H+ [extracellular space] → Cytidine [cytosol] + H+ [cytosol] | several | - | P9E47_RS17140 | -
D-alanine transport via proton symport | D-Alanine [extracellular space] + H+ [extracellular space] ⇌ D-Alanine [cytosol] + H+ [cytosol] | several | - | WP_003330604.1 or P9E47_RS05740 | -
Dipeptide transport via ABC system  cgly | ATP [cytosol] + H2O [cytosol] + Cys-Gly [extracellular space] → ADP [cytosol] + Cys-Gly [cytosol] + H+ [cytosol] + Phosphate [cytosol] | several | - | P9E47_RS02675 and opp3b and WP_004431851.1 and WP_004431861.1 | -
D-serine transport via proton symport | H+ [extracellular space] + D-Serine [extracellular space] ⇌ H+ [cytosol] + D-Serine [cytosol] | several | - | WP_003330604.1 or P9E47_RS05740 | -
Ethanolamine transport inout via proton symport | Ethanolamine [extracellular space] + H+ [extracellular space] → Ethanolamine [cytosol] + H+ [cytosol] | several | - | eutH | -
Iron (II) transport via ABC system | ATP [cytosol] + H2O [cytosol] + Fe2+ [extracellular space] → ADP [cytosol] + Fe2+ [cytosol] + H+ [cytosol] + Phosphate [cytosol] | several | - | obgE or WP_003331837.1 or feoB or (WP_003331836.1 and WP_003331837.1) | -
Ferric iron uptake, plasma membrane | Fe3+ [extracellular space] → Fe3+ [cytosol] | several | - | efeO and efeB and WP_003331935.1 | -
Formate transport in via proton symport | Formate [extracellular space] + H+ [extracellular space] → Formate [cytosol] + H+ [cytosol] | several | - | P9E47_RS17200 | -
Fumarate reversible transport via symport | Fumarate [extracellular space] + H+ [extracellular space] ⇌ Fumarate [cytosol] + H+ [cytosol] | several | - | dctA | -
D galactose transport in via proton symport | D-Galactose [extracellular space] + H+ [extracellular space] → D-Galactose [cytosol] + H+ [cytosol] | several | - | P9E47_RS17660 | -
Galactitol transport via PEP:Pyr PTS | Phosphoenolpyruvate [cytosol] + Galactitol [extracellular space] → Galactitol 1-phosphate [cytosol] + Pyruvate [cytosol] | several | - | - | -
D-galacturonate transport via proton symport, reversible | D-Galacturonate [extracellular space] + H+ [extracellular space] ⇌ D-Galacturonate [cytosol] + H+ [cytosol] | several | - | P9E47_RS06025 | -
Gamma butyrobetaine transport in via ABC system | ATP [cytosol] + H2O [cytosol] + Gamma-butyrobetaine [extracellular space] → ADP [cytosol] + Gamma-butyrobetaine [cytosol] + H+ [cytosol] + Phosphate [cytosol] | several | - | - | -
D-glucuronate transport via proton symport, reversible | D-Glucuronate [extracellular space] + H+ [extracellular space] ⇌ D-Glucuronate [cytosol] + H+ [cytosol] | several | - | P9E47_RS06025 | -
L-glutamine transport via ABC system | ATP [cytosol] + H2O [cytosol] + L-Glutamine [extracellular space] → ADP [cytosol] + L-Glutamine [cytosol] + H+ [cytosol] + Phosphate [cytosol] | several | 3.6.3.21 | P9E47_RS19055 and WP_003330367.1 and WP_003330368.1 and P9E47_RS19040 | -
L-glutamate transport via ABC system | ATP [cytosol] + H2O [cytosol] + L-Glutamate [extracellular space] → ADP [cytosol] + L-Glutamate [cytosol] + H+ [cytosol] + Phosphate [cytosol] | several | 3.6.3.21 | P9E47_RS05975 and WP_003330623.1 | -
L glutamate transport via proton symport  reversible | L-Glutamate [extracellular space] + H+ [extracellular space] ⇌ L-Glutamate [cytosol] + H+ [cytosol] | several | - | P9E47_RS06030 or P9E47_RS17620 | -
Na+/glutamate symport | L-Glutamate [extracellular space] + Sodium [extracellular space] → L-Glutamate [cytosol] + Sodium [cytosol] | several | - | P9E47_RS17620 or WP_003331983.1 | -
Glycine betaine transport via ABC system | ATP [cytosol] + H2O [cytosol] + Glycine betaine [extracellular space] → ADP [cytosol] + Glycine betaine [cytosol] + H+ [cytosol] + Phosphate [cytosol] | several | - | P9E47_RS19130 and P9E47_RS19125 and WP_003330352.1 | -
Glycine betaine transport via proton symport, reversible | Glycine betaine [extracellular space] + H+ [extracellular space] ⇌ Glycine betaine [cytosol] + H+ [cytosol] | several | - | - | -
Hexadecanoate transport via proton symport | H+ [periplasm] + Hexadecanoate (n-C16:0) [periplasm] → H+ [cytosol] + Hexadecanoate (n-C16:0) [cytosol] | several | - | P9E47_RS04305 | -
Hexanesulfonate transport via ABC system | ATP [cytosol] + H2O [cytosol] + Hexanesulfonate [extracellular space] → ADP [cytosol] + H+ [cytosol] + Phosphate [cytosol] + Hexanesulfonate [cytosol] | several | - | P9E47_RS06205 and WP_003330611.1 and P9E47_RS06215 | -
Mercury transport | Hg2+ [extracellular space] ⇌ Hg2+ [cytosol] | several | - | copZ | -
L-isoleucine transport via ABC system | ATP [cytosol] + H2O [cytosol] + L-Isoleucine [extracellular space] → ADP [cytosol] + H+ [cytosol] + L-Isoleucine [cytosol] + Phosphate [cytosol] | several | - | P9E47_RS04030 and P9E47_RS17285 and P9E47_RS17290 and P9E47_RS17295 and P9E47_RS17300 | -
L isoleucine reversible transport via proton symport | H+ [extracellular space] + L-Isoleucine [extracellular space] ⇌ H+ [cytosol] + L-Isoleucine [cytosol] | several | - | brnQ or WP_003332038.1 | -
Inositol transport in via proton symport | H+ [extracellular space] + Myo-Inositol [extracellular space] ⇌ H+ [cytosol] + Myo-Inositol [cytosol] | several | - | P9E47_RS17660 | -
Potassium transport via uniport (facilitated diffusion) | Potassium [extracellular space] → Potassium [cytosol] | several | - | P9E47_RS10260 | -
Cysteate transport via ABC system | ATP [cytosol] + H2O [cytosol] + L-Cysteate [extracellular space] → ADP [cytosol] + H+ [cytosol] + Phosphate [cytosol] + L-Cysteate [cytosol] | several | - | P9E47_RS06205 and WP_003330611.1 and P9E47_RS06215 | -
L-leucine transport via ABC system | ATP [cytosol] + H2O [cytosol] + L-Leucine [extracellular space] → ADP [cytosol] + H+ [cytosol] + L-Leucine [cytosol] + Phosphate [cytosol] | several | - | P9E47_RS04030 and P9E47_RS17285 and P9E47_RS17290 and P9E47_RS17295 and P9E47_RS17300 | -
L leucine reversible transport via proton symport | H+ [extracellular space] + L-Leucine [extracellular space] ⇌ H+ [cytosol] + L-Leucine [cytosol] | several | - | brnQ or WP_003332038.1 | -
L lysine transport out via proton antiport reversible | L-Lysine [cytosol] + H+ [extracellular space] → H+ [cytosol] + L-Lysine [extracellular space] | several | - | P9E47_RS03295 | -
Malate HNa lactate antiporter | L-Lactate [cytosol] + Sodium [cytosol] + 2 H+ [extracellular space] + L-Malate [extracellular space] → 2 H+ [cytosol] + L-Malate [cytosol] + L-Lactate [extracellular space] + Sodium [extracellular space] | several | - | P9E47_RS20730 | -
L malate reversible transport via proton symport | H+ [extracellular space] + L-Malate [extracellular space] ⇌ H+ [cytosol] + L-Malate [cytosol] | several | - | dctA or P9E47_RS09915 | -
Na+/malate symporter | L-Malate [extracellular space] + Sodium [extracellular space] → L-Malate [periplasm] + Sodium [periplasm] | several | - | P9E47_RS20305 | -
Maltose transport via ABC system | ATP [cytosol] + H2O [cytosol] + Maltose [extracellular space] → ADP [cytosol] + H+ [cytosol] + Maltose [cytosol] + Phosphate [cytosol] | several | 3.6.3.19 | - | -
L-methionine transport via ABC system | ATP [cytosol] + H2O [cytosol] + L-Methionine [extracellular space] → ADP [cytosol] + H+ [cytosol] + L-Methionine [cytosol] + Phosphate [cytosol] | several | - | (P9E47_RS10615 and P9E47_RS10610 and P9E47_RS10605) or (WP_003332911.1 and WP_039957713.1 and P9E47_RS09855) | -
L methionine S oxide transport via ABC system | ATP [cytosol] + H2O [cytosol] + L Methionine S oxide [extracellular space] → ADP [cytosol] + H+ [cytosol] + Phosphate [cytosol] + L Methionine S oxide [cytosol] | several | - | P9E47_RS10615 and P9E47_RS10610 and P9E47_RS10605 | -
L methionine R oxide transport via ABC system | ATP [cytosol] + H2O [cytosol] + L methionine R oxide [extracellular space] → ADP [cytosol] + H+ [cytosol] + Phosphate [cytosol] + L methionine R oxide [cytosol] | several | - | P9E47_RS10615 and P9E47_RS10610 and P9E47_RS10605 | -
Magnesium transport via ABC system | ATP [cytosol] + H2O [cytosol] + Magnesium [extracellular space] → ADP [cytosol] + H+ [cytosol] + Magnesium [cytosol] + Phosphate [cytosol] | several | 3.6.3.2 | P9E47_RS21770 | -
Magnesium transport in/out via permease (no H+) | Magnesium [extracellular space] → Magnesium [cytosol] | several | - | WP_003332124.1 or mgtE | -
Manganese transport via ABC system | ATP [cytosol] + H2O [cytosol] + Mn2+ [extracellular space] → ADP [cytosol] + H+ [cytosol] + Mn2+ [cytosol] + Phosphate [cytosol] | several | 3.6.3.35 | WP_003332273.1 or (WP_003332650.1 and P9E47_RS14770) | -
Methanesulfonate transport via ABC system | ATP [cytosol] + H2O [cytosol] + Methanesulfonate [extracellular space] → ADP [cytosol] + H+ [cytosol] + Methanesulfonate [cytosol] + Phosphate [cytosol] | several | - | P9E47_RS06205 and WP_003330611.1 and P9E47_RS06215 | -
Nickel transport via ABC system | ATP [cytosol] + H2O [cytosol] + Nickel [extracellular space] → ADP [cytosol] + H+ [cytosol] + Nickel [cytosol] + Phosphate [cytosol] | several | 3.6.3.24 | - | -
Nitrite transport out via proton antiport | Nitrite [cytosol] + H+ [extracellular space] → H+ [cytosol] + Nitrite [extracellular space] | several | - | P9E47_RS13940 | -
Nitrate transport in via proton symport | H+ [extracellular space] + Nitrate [extracellular space] → H+ [cytosol] + Nitrate [cytosol] | several | - | WP_003330236.1 | -
O-antigen unit (O5) translocase | H+ [periplasm] + Undecaprenyl diphosphate galactose-rhamnose-mannose-abequose-acetyl [cytosol] → H+ [cytosol] + Undecaprenyl diphosphate galactose-rhamnose-mannose-abequose-acetyl [periplasm] | several | - | - | -
O-antigen unit (O5) translocase | Undecaprenyl diphosphate galactose-rhamnose-mannose-abequose-acetyl [periplasm] → Undecaprenyl diphosphate galactose-rhamnose-mannose-abequose-acetyl [extracellular space] | several | - | - | -
Octadecenoate transport via proton symport | H+ [periplasm] + Octadecenoate (n-C18:1) [periplasm] → H+ [cytosol] + Octadecenoate (n-C18:1) [cytosol] | several | - | - | -
Ornithine transport in via proton symport | H+ [extracellular space] + L Ornithine [extracellular space] → H+ [cytosol] + L Ornithine [cytosol] | several | - | WP_003331274.1 | -
PACt2r | H+ [extracellular space] + Phenylacetic acid [extracellular space] ⇌ H+ [cytosol] + Phenylacetic acid [cytosol] | several | - | - | -
Phosphate transport via ABC system | ATP [cytosol] + H2O [cytosol] + Phosphate [extracellular space] → ADP [cytosol] + H+ [cytosol] + 2 Phosphate [cytosol] | several | 3.6.3.27 | pstC and pstA and pstB and WP_004432122.1 | -
Phosphate transport in/out via three Na+ symporter | 3 Sodium [extracellular space] + Phosphate [extracellular space] → 3 Sodium [cytosol] + Phosphate [cytosol] | several | - | P9E47_RS07585 | -
Raffinose transport in via proton symport | H+ [extracellular space] + Raffinose [extracellular space] → H+ [cytosol] + Raffinose [cytosol] | several | - | - | -
Riboflavin transport in via proton symport | H+ [extracellular space] + Riboflavin [extracellular space] → H+ [cytosol] + Riboflavin [cytosol] | several | - | P9E47_RS14345 | -
L serine reversible transport via proton symport | H+ [extracellular space] + L-Serine [extracellular space] ⇌ H+ [cytosol] + L-Serine [cytosol] | several | - | WP_003330604.1 | -
Sulfate transport in via proton symport | H+ [extracellular space] + Sulfate [extracellular space] → H+ [cytosol] + Sulfate [cytosol] | several | - | P9E47_RS21005 | -
Spermidine transport via ABC system | ATP [cytosol] + H2O [cytosol] + Spermidine [extracellular space] → ADP [cytosol] + H+ [cytosol] + Phosphate [cytosol] + Spermidine [cytosol] | several | 3.6.3.31 | P9E47_RS15010 and P9E47_RS15005 and WP_003330498.1 and P9E47_RS14995 | -
Sulfur diffusion | Sulfur [extracellular space] ⇌ Sulfur [cytosol] | several | - | none (spontaneous) | -
Tartrate/succinate antiporter | Succinate [cytosol] + L-tartrate [extracellular space] ⇌ L-tartrate [cytosol] + Succinate [extracellular space] | several | - | P9E47_RS20305 | -
Taurine transport via ABC system | ATP [cytosol] + H2O [cytosol] + Taurine [extracellular space] → ADP [cytosol] + H+ [cytosol] + Phosphate [cytosol] + Taurine [cytosol] | several | 3.6.3.36 | P9E47_RS06205 and WP_003330611.1 and P9E47_RS06215 | -
Thymidine transport in via proton symport | H+ [extracellular space] + Thymidine [extracellular space] → H+ [cytosol] + Thymidine [cytosol] | several | - | P9E47_RS17140 | -
L threonine reversible transport via proton symport | H+ [extracellular space] + L-Threonine [extracellular space] ⇌ H+ [cytosol] + L-Threonine [cytosol] | several | - | P9E47_RS04000 | -
L tryptophan reversible transport via proton symport | H+ [extracellular space] + L-Tryptophan [extracellular space] ⇌ H+ [cytosol] + L-Tryptophan [cytosol] | several | - | P9E47_RS21580 | -
Uracil transport in via proton symport | H+ [extracellular space] + Uracil [extracellular space] → H+ [cytosol] + Uracil [cytosol] | several | - | P9E47_RS12365 | -
Urate permease | H+ [extracellular space] + Urate [extracellular space] ⇌ H+ [cytosol] + Urate [cytosol] | several | - | P9E47_RS20840 | -
L-valine transport via ABC system | ATP [cytosol] + H2O [cytosol] + L-Valine [extracellular space] → ADP [cytosol] + H+ [cytosol] + Phosphate [cytosol] + L-Valine [cytosol] | several | - | P9E47_RS04030 and P9E47_RS17285 and P9E47_RS17290 and P9E47_RS17295 and P9E47_RS17300 | -
L valine reversible transport via proton symport | H+ [extracellular space] + L-Valine [extracellular space] ⇌ H+ [cytosol] + L-Valine [cytosol] | several | - | brnQ or WP_003332038.1 | -
Xanthine transport in via proton symport | H+ [extracellular space] + Xanthine [extracellular space] → H+ [cytosol] + Xanthine [cytosol] | several | - | P9E47_RS12965 or P9E47_RS20840 or P9E47_RS13630 | -
D-ribose transport via ABC system | ATP [cytosol] + H2O [cytosol] + D-Ribose [extracellular space] → ADP [cytosol] + H+ [cytosol] + Phosphate [cytosol] + D-Ribose [cytosol] | several | 3.6.3.17 | WP_003329421.1 and WP_003329422.1 and WP_003329423.1 and WP_003329424.1 | -
D ribose transport out via ABC system | ATP [cytosol] + H2O [cytosol] + D-Ribose [cytosol] → ADP [cytosol] + H+ [cytosol] + Phosphate [cytosol] + D-Ribose [extracellular space] | several | - | WP_003329421.1 and WP_003329422.1 and WP_003329423.1 and WP_003329424.1 | -
Zinc transport out via antiport | Zinc [cytosol] + H+ [extracellular space] + Potassium [extracellular space] → H+ [cytosol] + Potassium [cytosol] + Zinc [extracellular space] | several | - | WP_004432132.1 | -
Zinc transport via ABC system | ATP [cytosol] + H2O [cytosol] + Zinc [extracellular space] → ADP [cytosol] + H+ [cytosol] + Phosphate [cytosol] + Zinc [cytosol] | several | 3.6.3.5 | WP_003332273.1 or (WP_003332650.1 and P9E47_RS14770) | -